Organism: Botryosphaeria dothidea. Proteins placed by automatic annotation (unreviewed entries).

Member: triose-phosphate isomerase (EC 5.3.1.1). Genes: GTA08_BOTSDO08651 (A0A8H4INH7), GTA08_BOTSDO04101 (A0A8H4IW47)
  D-glyceraldehyde 3-phosphate = dihydroxyacetone phosphate [RHEA:18585]
Member: phosphoenolpyruvate carboxykinase (ATP) (EC 4.1.1.49). Genes: GTA08_BOTSDO14354 (A0A8H4II19), GTA08_BOTSDO01967 (A0A8H4IWW4)
  oxaloacetate + ATP = phosphoenolpyruvate + ADP + CO2 [RHEA:18617]
Member: pyruvate carboxylase (EC 6.4.1.1). Genes: GTA08_BOTSDO02968 (A0A8H4IYV3)
  hydrogencarbonate + pyruvate + ATP = oxaloacetate + ADP + phosphate + H(+) [RHEA:20844]

Pathway: gluconeogenesis (carbohydrate biosynthesis) in Botryosphaeria dothidea.
